Organism: Saccharomyces cerevisiae

Inferred computationally, by protein orthology, from the curated human pathway; names of forms and residue numbers follow that pathway's proteins.

Steps in order:

Step 1: RAC1 and CDC42 activate PAK1
Equation: PAK1 dimer [cytosol] + Active RAC1/CDC42 [plasma membrane] → RAC1:GTP,CDC42:GTP:PAK1 [plasma membrane] + Homologues of PAK1 [cytosol]
Where:
  PAK1 dimer = complex of 2 Homologues of PAK1
  Homologues of PAK1 = any of PAK1 (CLA4), PAK1 (STE20), PAK1 (SKM1)
  Active RAC1/CDC42 = any of CDC42:GTP, RAC1:GTP
  CDC42:GTP = complex of CDC42, GTP
  RAC1:GTP = complex of GTP, RAC1 (RHO5)
  RAC1:GTP,CDC42:GTP:PAK1 = complex of Homologues of PAK1, Active RAC1/CDC42
PMID: 9705280, 12189515, 15548136, 12488490, 10496324, 11804587
Followed by: step 4

Step 2: RAC1 and CDC42 activate PAK2
Equation: PAK2 dimer [cytosol] + Active RAC1/CDC42 [plasma membrane] → CDC42:GTP,RAC1:GTP:PAK2 [plasma membrane] + Homologues of PAK2 [cytosol]
Where:
  PAK2 dimer = complex of 2 Homologues of PAK2
  Homologues of PAK2 = any of PAK2 (CLA4), PAK2 (STE20), PAK2 (SKM1)
  CDC42:GTP,RAC1:GTP:PAK2 = complex of Active RAC1/CDC42, Homologues of PAK2
PMID: 10470034, 19513348, 10975528, 9535855, 7559638, 8107774, 11804587
Followed by: step 4

Step 3: RAC1 and CDC42 activate PAK3
Equation: PAK3 dimer [cytosol] + Active RAC1/CDC42 [plasma membrane] → PAK3 (STE20) [cytosol] + CDC42:GTP,RAC1:GTP:PAK3 [plasma membrane]
Where:
  PAK3 dimer = complex of 2 PAK3 (STE20)
  CDC42:GTP,RAC1:GTP:PAK3 = complex of PAK3 (STE20), Active RAC1/CDC42
PMID: 10470034, 19513348, 10975528, 9535855, 7559638, 8107774, 11804587
Followed by: step 4

Step 4: Autophosphorylation of PAK1,2,3
Equation: CDC42:GTP,RAC1:GTP:PAK1,PAK2,PAK3 [plasma membrane] + 2 ATP [cytosol] → p-S,T-PAK1,2,3 [cytosol] + 2 ADP [cytosol] + 3 Active RAC1/CDC42 [plasma membrane]
Enzyme or catalyst: CDC42:GTP,RAC1:GTP:PAK1,PAK2,PAK3 [plasma membrane], protein serine/threonine kinase activity (EC 2.7.11.-)
Where:
  CDC42:GTP,RAC1:GTP:PAK1,PAK2,PAK3 = any of RAC1:GTP,CDC42:GTP:PAK1, CDC42:GTP,RAC1:GTP:PAK2, CDC42:GTP,RAC1:GTP:PAK3
  p-S,T-PAK1,2,3 = any of Homologues of p-S144,T423-PAK1, Homologues of p-S141,T402-PAK2, p-S154,T436-PAK3 (STE20)
  Homologues of p-S144,T423-PAK1 = any of p-S144,T423-PAK1 (CLA4), p-S144,T423-PAK1 (STE20), p-S144,T423-PAK1 (SKM1)
  p-S144,T423-PAK1 (CLA4): with O-phospho-L-serine at 144, O-phospho-L-threonine at 423
  p-S144,T423-PAK1 (STE20): with O-phospho-L-serine at 144, O-phospho-L-threonine at 423
  p-S144,T423-PAK1 (SKM1): with O-phospho-L-serine at 144, O-phospho-L-threonine at 423
  Homologues of p-S141,T402-PAK2 = any of p-S141,T402-PAK2 (CLA4), p-S141,T402-PAK2 (STE20), p-S141,T402-PAK2 (SKM1)
  p-S141,T402-PAK2 (CLA4): with O-phospho-L-serine at 141, O-phospho-L-threonine at 402
  p-S141,T402-PAK2 (STE20): with O-phospho-L-serine at 141, O-phospho-L-threonine at 402
  p-S141,T402-PAK2 (SKM1): with O-phospho-L-serine at 141, O-phospho-L-threonine at 402
  p-S154,T436-PAK3 (STE20): with O-phospho-L-serine at 154, O-phospho-L-threonine at 436
PMID: 16204230, 10975528, 11278486, 21098037, 11804587
Followed by: step 5
Leads on, in another pathway, to: PAK1,2,3 phosphorylates MAPK6,4

Step 5: PAK2 phosphorylates myosin regulatory light chain (MRLC)
Equation: ATP + Smooth muscle/non-muscle myosin II → ADP + p-T19-MRLC-Smooth muscle/non-muscle myosin II
Location: cytosol
Enzyme or catalyst: Homologues of p-S141,T402-PAK2, protein serine/threonine kinase activity (EC 2.7.11.-)
Where:
  Smooth muscle/non-muscle myosin II = complex of 2 Smooth muscle/non-muscle myosin 2 regulatory light chains, 2 Smooth muscle/non-muscle myosin 2 heavy chains, 2 MYL6 (MLC1)
  Smooth muscle/non-muscle myosin 2 regulatory light chains = any of MYL9 (MLC2), MYL12B (MLC2)
  Smooth muscle/non-muscle myosin 2 heavy chains = any of MYH10 (MYO1), MYH14 (MYO1), MYH9 (MYO1), MYH11 (MYO1)
  p-T19-MRLC-Smooth muscle/non-muscle myosin II = complex of 2 Smooth muscle/non-muscle myosin 2 heavy chains, 2 MYL6 (MLC1), 2 p-T19-MRLC
  p-T19-MRLC = any of p-T19-MYL12B (MLC2), p-T19-MYL9 (MLC2)
  p-T19-MYL12B (MLC2): with O-phospho-L-threonine at 19
  p-T19-MYL9 (MLC2): with O-phospho-L-threonine at 19
PMID: 10047984, 10639334

Participating genes (8): CDC42, CLA4, MLC1, MLC2, MYO1, RHO5, SKM1, STE20

Pathway: RHO GTPases activate PAKs
Reactome R-SCE-5627123

Part of: RHO GTPase Effectors

PMID: 10470034, 19513348, 16204230, 10975528, 9535855, 11278486, 21098037, 7559638, 22340718, 8107774, 11804587